EMBL GEMs Arthrobacter cupressi CGMCC 1 10783: Glycerophospholipid metabolism
Organism: Arthrobacter cupressi CGMCC 1 10783
90 reactions and 18 genes.
The model file names no subsystems; reactions are grouped by the subsystem or pathway that their identifiers have in BiGG, VMH, KEGG or MetaCyc, so a group may be only a fragment of its pathway.

1. Acyl-(acyl carrier protein):phosphate acyltransferase (C18:0)
   H+ + Octadecanoyl-ACP (n-C18:0ACP) + Phosphate → Acyl carrier protein + Octadecanoyl-phosphate (n-C18:0)  (cytosol)

2. Acylphosphatase (C18:0)
   H2O + Octadecanoyl-phosphate (n-C18:0) → 2 H+ + Octadecanoate (n-C18:0) + Phosphate  (cytosol)
   Genes: WP_074590276.1

3. Acyl-(acyl carrier protein):phosphate acyltransferase (C18:1)
   H+ + Cis-octadec-11-enoyl-[acyl-carrier protein] (n-C18:1) + Phosphate → Acyl carrier protein + Octadecanoyl-phosphate (n-C18:1)  (cytosol)

4. Acylphosphatase (C18:1)
   H2O + Octadecanoyl-phosphate (n-C18:1) → 2 H+ + Octadecenoate (n-C18:1) + Phosphate  (cytosol)
   Genes: WP_074590276.1

5. 2-acyl-glycerophospho-ethanolamine acyltransferase (n-C18:1)
   2-Acyl-sn-glycero-3-phosphoethanolamine (n-C18:1) + ATP + Octadecenoate (n-C18:1) → AMP + Phosphatidylethanolamine (dioctadec-11-enoyl, n-C18:1) + Diphosphate  (cytosol)

6. Diacylglycerol kinase (n-C16:1)
   1,2-Diacyl-sn-glycerol (dihexadec-9-enoyl, n-C16:1) + ATP → ADP + H+ + 1,2-dihexadec-9-enoyl-sn-glycerol 3-phosphate  (cytosol)
   Genes: WP_074588852.1

7. CDP-diacylglycerol synthetase (n-C16:1), EC 2.7.7.41
   CTP + H+ + 1,2-dihexadec-9-enoyl-sn-glycerol 3-phosphate → CDP-1,2-dihexadec-9-enoylglycerol + Diphosphate  (cytosol)

8. Phosphatidylglycerol synthase (n-C16:1), EC 2.7.8.5
   CDP-1,2-dihexadec-9-enoylglycerol + Glycerol 3-phosphate → CMP + H+ + Phosphatidylglycerophosphate (dihexadec-9-enoyl, n-C16:1)  (cytosol)

9. Phosphatidylglycerol phosphate phosphatase (n-C16:1), EC 3.1.3.27
   H2O + Phosphatidylglycerophosphate (dihexadec-9-enoyl, n-C16:1) → Phosphatidylglycerol (dihexadec-9-enoyl, n-C16:1) + Phosphate  (cytosol)

10. Diacylglycerol kinase (n-C18:1)
   1,2-Diacyl-sn-glycerol (dioctadec-11-enoyl, n-C18:1) + ATP → ADP + H+ + 1,2-dioctadec-11-enoyl-sn-glycerol 3-phosphate  (cytosol)
   Genes: WP_074588852.1

11. CDP-diacylglycerol synthetase (n-C18:1), EC 2.7.7.41
   CTP + H+ + 1,2-dioctadec-11-enoyl-sn-glycerol 3-phosphate → CDP-1,2-dioctadec-11-enoylglycerol + Diphosphate  (cytosol)

12. Phosphatidylglycerol synthase (n-C18:1), EC 2.7.8.5
   CDP-1,2-dioctadec-11-enoylglycerol + Glycerol 3-phosphate → CMP + H+ + Phosphatidylglycerophosphate (dioctadec-11-enoyl, n-C18:1)  (cytosol)

13. Phosphatidylglycerol phosphate phosphatase (n-C18:1), EC 3.1.3.27
   H2O + Phosphatidylglycerophosphate (dioctadec-11-enoyl, n-C18:1) → Phosphatidylglycerol (dioctadec-11-enoyl, n-C18:1) + Phosphate  (cytosol)

14. Lysophospholipase L2 (2-acylglycerophosphotidate, n-C12:0), EC 3.1.1.5
   2-dodecanoyl-sn-glycerol 3-phosphate + H2O → Dodecanoate (n-C12:0) + Glycerol 3-phosphate + 2 H+  (cytosol)
   Genes: WP_084111317.1

15. 2-acyl-glycerophospho-ethanolamine acyltransferase (n-C12:0)
   2-Acyl-sn-glycero-3-phosphoethanolamine (n-C12:0) + ATP + Dodecanoate (n-C12:0) → AMP + Phosphatidylethanolamine (didodecanoyl, n-C12:0) + Diphosphate  (cytosol)

16. Glycerol-3-phosphate acyltransferase (C12:0), EC 2.3.1.15
   Dodecanoyl-ACP (n-C12:0ACP) + Glycerol 3-phosphate → 1-dodecanoyl-sn-glycerol 3-phosphate + Acyl carrier protein  (cytosol)

17. 1-tetradecanoyl-sn-glycerol 3-phosphate O-acyltransferase (n-C12:0), EC 2.3.1.51
   1-dodecanoyl-sn-glycerol 3-phosphate + Dodecanoyl-ACP (n-C12:0ACP) → Acyl carrier protein + 1,2-didodecanoyl-sn-glycerol 3-phosphate  (cytosol)
   Genes: WP_074590471.1

18. CDP-diacylglycerol synthetase (n-C12:0), EC 2.7.7.41
   CTP + H+ + 1,2-didodecanoyl-sn-glycerol 3-phosphate → CDP-1,2-didodecanoylglycerol + Diphosphate  (cytosol)

19. Phosphatidylglycerol synthase (n-C12:0), EC 2.7.8.5
   CDP-1,2-didodecanoylglycerol + Glycerol 3-phosphate → CMP + H+ + Phosphatidylglycerophosphate (didodecanoyl, n-C12:0)  (cytosol)

20. Phosphatidylglycerol phosphate phosphatase (n-C14:0), EC 3.1.3.27
   H2O + Phosphatidylglycerophosphate (didodecanoyl, n-C12:0) → Phosphatidylglycerol (didodecanoyl, n-C12:0) + Phosphate  (cytosol)

21. Glycerol-3-phosphate acyltransferase (C14:0), EC 2.3.1.15
   Glycerol 3-phosphate + Myristoyl-ACP (n-C14:0ACP) → 1-tetradecanoyl-sn-glycerol 3-phosphate + Acyl carrier protein  (cytosol)

22. 1-tetradecanoyl-sn-glycerol 3-phosphate O-acyltransferase (n-C14:0), EC 2.3.1.51
   1-tetradecanoyl-sn-glycerol 3-phosphate + Myristoyl-ACP (n-C14:0ACP) → Acyl carrier protein + 1,2-ditetradecanoyl-sn-glycerol 3-phosphate  (cytosol)
   Genes: WP_074590471.1

23. CDP-diacylglycerol synthetase (n-C14:0), EC 2.7.7.41
   CTP + H+ + 1,2-ditetradecanoyl-sn-glycerol 3-phosphate → CDP-1,2-ditetradecanoylglycerol + Diphosphate  (cytosol)

24. Phosphatidylglycerol synthase (n-C14:0)
   CDP-1,2-ditetradecanoylglycerol + Glycerol 3-phosphate → CMP + H+ + Phosphatidylglycerophosphate (ditetradecanoyl, n-C14:0)  (cytosol)

25. Phosphatidylglycerol phosphate phosphatase (n-C14:0)
   H2O + Phosphatidylglycerophosphate (ditetradecanoyl, n-C14:0) → Phosphatidylglycerol (ditetradecanoyl, n-C14:0) + Phosphate  (cytosol)

26. Glycerol-3-phosphate acyltransferase (C14:1), EC 2.3.1.15
   Glycerol 3-phosphate + Cis-tetradec-7-enoyl-[acyl-carrier protein] (n-C14:1) → 1-tetradec-7-enoyl-sn-glycerol 3-phosphate + Acyl carrier protein  (cytosol)

27. 1-tetradec-7-enoyl-sn-glycerol 3-phosphate O-acyltransferase (n-C14:1), EC 2.3.1.51
   1-tetradec-7-enoyl-sn-glycerol 3-phosphate + Cis-tetradec-7-enoyl-[acyl-carrier protein] (n-C14:1) → Acyl carrier protein + 1,2-ditetradec-7-enoyl-sn-glycerol 3-phosphate  (cytosol)
   Genes: WP_074590471.1

28. CDP-diacylglycerol synthetase (n-C14:1), EC 2.7.7.41
   CTP + H+ + 1,2-ditetradec-7-enoyl-sn-glycerol 3-phosphate → CDP-1,2-ditetradec-7-enoylglycerol + Diphosphate  (cytosol)

29. Phosphatidylglycerol synthase (n-C14:1)
   CDP-1,2-ditetradec-7-enoylglycerol + Glycerol 3-phosphate → CMP + H+ + Phosphatidylglycerophosphate (ditetradec-7-enoyl, n-C14:1)  (cytosol)

30. Phosphatidylglycerol phosphate phosphatase (n-C14:1)
   H2O + Phosphatidylglycerophosphate (ditetradec-7-enoyl, n-C14:1) → Phosphatidylglycerol (ditetradec-7-enoyl, n-C14:1) + Phosphate  (cytosol)

31. Glycerol-3-phosphate acyltransferase (C16:0), EC 2.3.1.15
   Glycerol 3-phosphate + Palmitoyl-ACP (n-C16:0ACP) → 1-hexadecanoyl-sn-glycerol 3-phosphate + Acyl carrier protein  (cytosol)

32. 1-hexadecanoyl-sn-glycerol 3-phosphate O-acyltransferase (n-C16:0), EC 2.3.1.51
   1-hexadecanoyl-sn-glycerol 3-phosphate + Palmitoyl-ACP (n-C16:0ACP) → Acyl carrier protein + 1,2-dihexadecanoyl-sn-glycerol 3-phosphate  (cytosol)
   Genes: WP_074590471.1 or WP_074590519.1

33. CDP-diacylglycerol synthetase (n-C16:0), EC 2.7.7.41
   CTP + H+ + 1,2-dihexadecanoyl-sn-glycerol 3-phosphate → CDP-1,2-dihexadecanoylglycerol + Diphosphate  (cytosol)
   Genes: WP_074589103.1

34. CDPPT160
   CDP-1,2-dihexadecanoylglycerol + Myo-Inositol → CMP + H+ + Phosphatidyl 1D myo inositol  (cytosol)
   Genes: WP_074590848.1

35. Phosphatidylglycerol synthase (n-C16:0), EC 2.7.8.5
   CDP-1,2-dihexadecanoylglycerol + Glycerol 3-phosphate → CMP + H+ + Phosphatidylglycerophosphate (dihexadecanoyl, n-C16:0)  (cytosol)
   Genes: WP_074589088.1 or WP_074589199.1

36. Phosphatidylglycerol phosphate phosphatase (n-C16:0), EC 3.1.3.27
   H2O + Phosphatidylglycerophosphate (dihexadecanoyl, n-C16:0) → Phosphatidylglycerol (dihexadecanoyl, n-C16:0) + Phosphate  (cytosol)

37. Phosphatidylserine syntase (n-C16:0), EC 2.7.8.8
   CDP-1,2-dihexadecanoylglycerol + L-Serine → CMP + H+ + Phosphatidylserine (dihexadecanoyl, n-C16:0)  (cytosol)

38. Phosphatidylserine decarboxylase (n-C16:0), EC 4.1.1.65
   H+ + Phosphatidylserine (dihexadecanoyl, n-C16:0) → CO2 + Phosphatidylethanolamine (dihexadecanoyl, n-C16:0)  (cytosol)

39. Phosphatidate phosphatase (n-C16:0), EC 3.1.3.4
   H2O + 1,2-dihexadecanoyl-sn-glycerol 3-phosphate → 1,2-Diacyl-sn-glycerol (dihexadecanoyl, n-C16:0) + Phosphate  (cytosol)
   Genes: WP_074591297.1

40. Diacylglycerol kinase (n-C16:0), EC 2.7.1.107
   1,2-Diacyl-sn-glycerol (dihexadecanoyl, n-C16:0) + ATP → ADP + H+ + 1,2-dihexadecanoyl-sn-glycerol 3-phosphate  (cytosol)
   Genes: WP_074588852.1

41. Glycerol-3-phosphate acyltransferase (C16:1), EC 2.3.1.15
   Glycerol 3-phosphate + Cis-hexadec-9-enoyl-[acyl-carrier protein] (n-C16:1) → 1-hexadec-9-enoyl-sn-glycerol 3-phosphate + Acyl carrier protein  (cytosol)

42. 1-hexadec-7-enoyl-sn-glycerol 3-phosphate O-acyltransferase (n-C16:1), EC 2.3.1.51
   1-hexadec-9-enoyl-sn-glycerol 3-phosphate + Cis-hexadec-9-enoyl-[acyl-carrier protein] (n-C16:1) → Acyl carrier protein + 1,2-dihexadec-9-enoyl-sn-glycerol 3-phosphate  (cytosol)
   Genes: WP_074590471.1

43. Glycerol-3-phosphate acyltransferase (C18:0), EC 2.3.1.15
   Glycerol 3-phosphate + Octadecanoyl-ACP (n-C18:0ACP) → 1-octadecanoyl-sn-glycerol 3-phosphate + Acyl carrier protein  (cytosol)

44. 1-octadecanoyl-sn-glycerol 3-phosphate O-acyltransferase (n-C18:0), EC 2.3.1.51
   1-octadecanoyl-sn-glycerol 3-phosphate + Octadecanoyl-ACP (n-C18:0ACP) → Acyl carrier protein + 1,2-dioctadecanoyl-sn-glycerol 3-phosphate  (cytosol)
   Genes: WP_074590471.1

45. CDP-diacylglycerol synthetase (n-C18:0), EC 2.7.7.41
   CTP + H+ + 1,2-dioctadecanoyl-sn-glycerol 3-phosphate → CDP-1,2-dioctadecanoylglycerol + Diphosphate  (cytosol)

46. Phosphatidylserine syntase (n-C18:0), EC 2.7.8.8
   CDP-1,2-dioctadecanoylglycerol + L-Serine → CMP + H+ + Phosphatidylserine (dioctadecanoyl, n-C18:0)  (cytosol)

47. Phosphatidylserine decarboxylase (n-C18:0), EC 4.1.1.65
   H+ + Phosphatidylserine (dioctadecanoyl, n-C18:0) → CO2 + Phosphatidylethanolamine (dioctadecanoyl, n-C18:0)  (cytosol)

48. Glycerol-3-phosphate acyltransferase (C18:1), EC 2.3.1.15
   Glycerol 3-phosphate + Cis-octadec-11-enoyl-[acyl-carrier protein] (n-C18:1) → 1-octadec-11-enoyl-sn-glycerol 3-phosphate + Acyl carrier protein  (cytosol)

49. 1-octadec-7-enoyl-sn-glycerol 3-phosphate O-acyltransferase (n-C18:1), EC 2.3.1.51
   1-octadec-11-enoyl-sn-glycerol 3-phosphate + Cis-octadec-11-enoyl-[acyl-carrier protein] (n-C18:1) → Acyl carrier protein + 1,2-dioctadec-11-enoyl-sn-glycerol 3-phosphate  (cytosol)
   Genes: WP_074590471.1

50. Glycerol-3-phosphate dehydrogenase (NAD), EC 1.1.1.94
   Glycerol 3-phosphate + NAD+ ⇌ Dihydroxyacetone phosphate + H+ + NADH  (cytosol)
   Genes: WP_074588378.1 or WP_074589468.1 or WP_074590061.1

51. Lysophospholipase L2 (2-acylglycerophosphotidate, n-C14:0), EC 3.1.1.5
   2-tetradecanoyl-sn-glycerol 3-phosphate + H2O → Glycerol 3-phosphate + 2 H+ + Tetradecanoate (n-C14:0)  (cytosol)
   Genes: WP_084111317.1

52. 2-acyl-glycerophospho-ethanolamine acyltransferase (n-C14:0)
   2-Acyl-sn-glycero-3-phosphoethanolamine (n-C14:0) + ATP + Tetradecanoate (n-C14:0) → AMP + Phosphatidylethanolamine (ditetradecanoyl, n-C14:0) + Diphosphate  (cytosol)

53. Lysophospholipase L2 (2-acylglycerophosphotidate, n-C14:1), EC 3.1.1.5
   2-tetradec-7-enoyl-sn-glycerol 3-phosphate + H2O → Glycerol 3-phosphate + 2 H+ + Tetradecenoate (n-C14:1)  (cytosol)
   Genes: WP_084111317.1

54. 2-acyl-glycerophospho-ethanolamine acyltransferase (n-C14:1)
   2-Acyl-sn-glycero-3-phosphoethanolamine (n-C14:1) + ATP + Tetradecenoate (n-C14:1) → AMP + Phosphatidylethanolamine (ditetradec-7-enoyl, n-C14:1) + Diphosphate  (cytosol)

55. Lysophospholipase L2 (2-acylglycerophosphotidate, n-C16:0), EC 3.1.1.5
   2-hexadecanoyl-sn-glycerol 3-phosphate + H2O → Glycerol 3-phosphate + 2 H+ + Hexadecanoate (n-C16:0)  (cytosol)
   Genes: WP_084111317.1

56. Lysophospholipase L2 (2-acylglycerophosphotidate, n-C16:1)
   2-hexadec-9-enoyl-sn-glycerol 3-phosphate + H2O → Glycerol 3-phosphate + 2 H+ + Hexadecenoate (n-C16:1)  (cytosol)
   Genes: WP_084111317.1

57. 2-acyl-glycerophospho-ethanolamine acyltransferase (n-C16:1)
   2-Acyl-sn-glycero-3-phosphoethanolamine (n-C16:1) + ATP + Hexadecenoate (n-C16:1) → AMP + Phosphatidylethanolamine (dihexadec-9enoyl, n-C16:1) + Diphosphate  (cytosol)

58. Lysophospholipase L2 (2-acylglycerophosphotidate, n-C18:0), EC 3.1.1.5
   2-octadecanoyl-sn-glycerol 3-phosphate + H2O → Glycerol 3-phosphate + 2 H+ + Octadecanoate (n-C18:0)  (cytosol)
   Genes: WP_084111317.1

59. Lysophospholipase L2 (2-acylglycerophosphoethanolamine, n-C16:0), EC 3.1.1.5
   2-Acyl-sn-glycero-3-phosphoethanolamine (n-C16:0) + H2O → Sn-Glycero-3-phosphoethanolamine + H+ + Hexadecanoate (n-C16:0)  (cytosol)
   Genes: WP_074587272.1 or WP_084111317.1

60. Glycerophosphodiester phosphodiesterase (Glycerophosphoethanolamine), EC 3.1.4.46
   Sn-Glycero-3-phosphoethanolamine + H2O → Ethanolamine + Glycerol 3-phosphate + H+  (cytosol)
   Genes: WP_074586435.1 or WP_074588108.1 or WP_074588648.1

61. Lysophospholipase L2 (2-acylglycerophosphoethanolamine, n-C18:0), EC 3.1.1.5
   2-Acyl-sn-glycero-3-phosphoethanolamine (n-C18:0) + H2O → Sn-Glycero-3-phosphoethanolamine + H+ + Octadecanoate (n-C18:0)  (cytosol)
   Genes: WP_074587272.1 or WP_084111317.1

62. Lysophospholipase L2 (2-acylglycerophosphoglycerol, n-C18:1)
   2-Acyl-sn-glycero-3-phosphoglycerol (n-C18:1) + H2O → Glycerophosphoglycerol + H+ + Octadecenoate (n-C18:1)  (cytosol)
   Genes: WP_084111317.1

63. Glycerophosphodiester phosphodiesterase (Glycerophosphoglycerol), EC 3.1.4.46
   Glycerophosphoglycerol + H2O → Glycerol + Glycerol 3-phosphate + H+  (cytosol)
   Genes: WP_074586435.1

64. Phosphatidate phosphatase (periplasmic, n-C18:1)
   H2O + 1,2-dioctadec-11-enoyl-sn-glycerol 3-phosphate → 1,2-Diacyl-sn-glycerol (dioctadec-11-enoyl, n-C18:1) + Phosphate  (periplasm)

65. Phosphatidylglycerol phosphate phosphatase (periplasm, n-C16:0), EC 3.1.3.27
   H2O + Phosphatidylglycerophosphate (dihexadecanoyl, n-C16:0) → Phosphatidylglycerol (dihexadecanoyl, n-C16:0) + Phosphate  (periplasm)

66. Cardiolipin synthase (periplasmic, n-C16:0)
   2 Phosphatidylglycerol (dihexadecanoyl, n-C16:0) ⇌ Cardiolipin (tetrahexadecanoyl, n-C16:0) + Glycerol  (periplasm)
   Genes: WP_074587411.1

67. Cardiolipin hydrolase (periplasm, n-C16:0)
   Cardiolipin (tetrahexadecanoyl, n-C16:0) + H2O → H+ + 1,2-dihexadecanoyl-sn-glycerol 3-phosphate + Phosphatidylglycerol (dihexadecanoyl, n-C16:0)  (periplasm)

68. Phospholipase A1 (phosphatidate, n-C16:0) (periplasm), EC 3.1.1.32
   H2O + 1,2-dihexadecanoyl-sn-glycerol 3-phosphate → 2-hexadecanoyl-sn-glycerol 3-phosphate + Hexadecanoate (n-C16:0)  (periplasm)

69. Cardiolipin synthase (periplasmic, n-C12:0)
   2 Phosphatidylglycerol (didodecanoyl, n-C12:0) ⇌ Cardiolipin (tetradodecanoyl, n-C12:0) + Glycerol  (periplasm)
   Genes: WP_074587411.1

70. Cardiolipin hydrolase (periplasm, n-C12:0)
   Cardiolipin (tetradodecanoyl, n-C12:0) + H2O → H+ + 1,2-didodecanoyl-sn-glycerol 3-phosphate + Phosphatidylglycerol (didodecanoyl, n-C12:0)  (periplasm)

71. Phospholipase A1 (phosphatidate, n-C12:0) (periplasm), EC 3.1.1.32
   H2O + 1,2-didodecanoyl-sn-glycerol 3-phosphate → 2-dodecanoyl-sn-glycerol 3-phosphate + Dodecanoate (n-C12:0)  (periplasm)

72. Cardiolipin synthase (periplasmic, n-C14:0)
   2 Phosphatidylglycerol (ditetradecanoyl, n-C14:0) ⇌ Cardiolipin (tetratetradecanoyl, n-C14:0) + Glycerol  (periplasm)
   Genes: WP_074587411.1

73. Cardiolipin hydrolase (periplasm, n-C14:0)
   Cardiolipin (tetratetradecanoyl, n-C14:0) + H2O → H+ + 1,2-ditetradecanoyl-sn-glycerol 3-phosphate + Phosphatidylglycerol (ditetradecanoyl, n-C14:0)  (periplasm)

74. Phospholipase A1 (phosphatidate, n-C14:0) (periplasm), EC 3.1.1.32
   H2O + 1,2-ditetradecanoyl-sn-glycerol 3-phosphate → 2-tetradecanoyl-sn-glycerol 3-phosphate + Tetradecanoate (n-C14:0)  (periplasm)

75. Cardiolipin synthase (periplasmic, n-C14:1)
   2 Phosphatidylglycerol (ditetradec-7-enoyl, n-C14:1) ⇌ Cardiolipin (tetratetradec-7-enoyl, n-C14:1) + Glycerol  (periplasm)
   Genes: WP_074587411.1

76. Cardiolipin hydrolase (periplasm, n-C14:1)
   Cardiolipin (tetratetradec-7-enoyl, n-C14:1) + H2O → H+ + 1,2-ditetradec-7-enoyl-sn-glycerol 3-phosphate + Phosphatidylglycerol (ditetradec-7-enoyl, n-C14:1)  (periplasm)

77. Phospholipase A1 (phosphatidate, n-C14:1) (periplasm), EC 3.1.1.32
   H2O + 1,2-ditetradec-7-enoyl-sn-glycerol 3-phosphate → 2-tetradec-7-enoyl-sn-glycerol 3-phosphate + Tetradecenoate (n-C14:1)  (periplasm)

78. Cardiolipin synthase (periplasmic, n-C16:1)
   2 Phosphatidylglycerol (dihexadec-9-enoyl, n-C16:1) ⇌ Cardiolipin (tetrahexadec-9-enoyl, n-C16:1) + Glycerol  (periplasm)
   Genes: WP_074587411.1

79. Cardiolipin hydrolase (periplasm, n-C16:1)
   Cardiolipin (tetrahexadec-9-enoyl, n-C16:1) + H2O → H+ + 1,2-dihexadec-9-enoyl-sn-glycerol 3-phosphate + Phosphatidylglycerol (dihexadec-9-enoyl, n-C16:1)  (periplasm)

80. Phosphatidate phosphatase (periplasmic, n-C16:1)
   H2O + 1,2-dihexadec-9-enoyl-sn-glycerol 3-phosphate → 1,2-Diacyl-sn-glycerol (dihexadec-9-enoyl, n-C16:1) + Phosphate  (periplasm)

81. Phospholipase A1 (phosphatidate, n-C16:1) (periplasm)
   H2O + 1,2-dihexadec-9-enoyl-sn-glycerol 3-phosphate → 2-hexadec-9-enoyl-sn-glycerol 3-phosphate + Hexadecenoate (n-C16:1)  (periplasm)

82. Phospholipase A1 (phosphatidate, n-C18:0) (periplasm), EC 3.1.1.32
   H2O + 1,2-dioctadecanoyl-sn-glycerol 3-phosphate → 2-octadecanoyl-sn-glycerol 3-phosphate + Octadecanoate (n-C18:0)  (periplasm)

83. Phospholipase A1 (phosphatidylethanolamine, n-C12:0) (periplasm)
   H2O + Phosphatidylethanolamine (didodecanoyl, n-C12:0) → 2-Acyl-sn-glycero-3-phosphoethanolamine (n-C12:0) + Dodecanoate (n-C12:0) + H+  (periplasm)

84. Phospholipase A1 (phosphatidylethanolamine, n-C14:0) (periplasm)
   H2O + Phosphatidylethanolamine (ditetradecanoyl, n-C14:0) → 2-Acyl-sn-glycero-3-phosphoethanolamine (n-C14:0) + H+ + Tetradecanoate (n-C14:0)  (periplasm)

85. Phospholipase A1 (phosphatidylethanolamine, n-C14:1) (periplasm)
   H2O + Phosphatidylethanolamine (ditetradec-7-enoyl, n-C14:1) → 2-Acyl-sn-glycero-3-phosphoethanolamine (n-C14:1) + H+ + Tetradecenoate (n-C14:1)  (periplasm)

86. Phospholipase A1 (phosphatidylethanolamine, n-C16:0) (periplasm), EC 3.1.1.32
   H2O + Phosphatidylethanolamine (dihexadecanoyl, n-C16:0) → 2-Acyl-sn-glycero-3-phosphoethanolamine (n-C16:0) + H+ + Hexadecanoate (n-C16:0)  (periplasm)

87. Phospholipase A1 (phosphatidylethanolamine, n-C16:1) (periplasm)
   H2O + Phosphatidylethanolamine (dihexadec-9enoyl, n-C16:1) → 2-Acyl-sn-glycero-3-phosphoethanolamine (n-C16:1) + H+ + Hexadecenoate (n-C16:1)  (periplasm)

88. Phospholipase A1 (phosphatidylethanolamine, n-C18:0) (periplasm), EC 3.1.1.32
   H2O + Phosphatidylethanolamine (dioctadecanoyl, n-C18:0) → 2-Acyl-sn-glycero-3-phosphoethanolamine (n-C18:0) + H+ + Octadecanoate (n-C18:0)  (periplasm)

89. Phospholipase A1 (phosphatidylethanolamine, n-C18:1) (periplasm)
   H2O + Phosphatidylethanolamine (dioctadec-11-enoyl, n-C18:1) → 2-Acyl-sn-glycero-3-phosphoethanolamine (n-C18:1) + H+ + Octadecenoate (n-C18:1)  (periplasm)

90. Phospholipase A1 (phosphatidylglycerol, n-C18:1) (periplasm)
   H2O + Phosphatidylglycerol (dioctadec-11-enoyl, n-C18:1) → 2-Acyl-sn-glycero-3-phosphoglycerol (n-C18:1) + H+ + Octadecenoate (n-C18:1)  (periplasm)